Pathway: Ribosome - Congregicoccus parvus
KEGG pathway oba03010
Organism: Congregicoccus parvus (Prokaryotes > Bacteria > Verrucomicrobiota > Congregicoccus)
Genes are placed on KEGG's reference pathway by orthology. The organism may not use every step.
Only part of this genome's gene assignments is listed here.
Class: Genetic Information Processing > Translation

[Genes]
- rplA (ASA1KI_42310): large subunit ribosomal protein L1 [K02863]
- rplJ (ASA1KI_42300): large subunit ribosomal protein L10 [K02864]
- rplK (ASA1KI_42320): large subunit ribosomal protein L11 [K02867]
- rplM (ASA1KI_08180): 50S ribosomal protein L13 [K02871]
- rplN (ASA1KI_42120): large subunit ribosomal protein L14 [K02874]
- rplO (ASA1KI_42040): large subunit ribosomal protein L15 [K02876]
- rplP (ASA1KI_42150): large subunit ribosomal protein L16 [K02878]
- rplR (ASA1KI_42060): large subunit ribosomal protein L18 [K02881]
- rplB (ASA1KI_42190): large subunit ribosomal protein L2 [K02886]
- rplV (ASA1KI_42170): large subunit ribosomal protein L22 [K02890]
- rplW (ASA1KI_42200): large subunit ribosomal protein L23 [K02892]
- ASA1KI_19900: hypothetical protein [K02897]
- rpmA (ASA1KI_25650): large subunit ribosomal protein L27 [K02899]
- rpmB (ASA1KI_24770): large subunit ribosomal protein L28 [K02902]
- rplC (ASA1KI_42220): large subunit ribosomal protein L3 [K02906]
- rpmG (ASA1KI_36590): large subunit ribosomal protein L33 [K02913]
- rplE (ASA1KI_42100): large subunit ribosomal protein L5 [K02931]
- rplL (ASA1KI_42290): large subunit ribosomal protein L7/L12 [K02935]
- rplI (ASA1KI_19940): large subunit ribosomal protein L9 [K02939]
- rpsA (ASA1KI_17890): small subunit ribosomal protein S1 [K02945]
- ASA1KI_41990: hypothetical protein [K02948]
- rpsL (ASA1KI_42260): small subunit ribosomal protein S12 [K02950]
- rpsM (ASA1KI_42000): small subunit ribosomal protein S13 [K02952]
- rpsN (ASA1KI_42090): small subunit ribosomal protein S14 [K02954]
- rpsO (ASA1KI_40810): small subunit ribosomal protein S15 [K02956]
- rpsQ (ASA1KI_42130): small subunit ribosomal protein S17 [K02961]
- rpsS (ASA1KI_42180): small subunit ribosomal protein S19 [K02965]
- rpsB (ASA1KI_40610): small subunit ribosomal protein S2 [K02967]
- rpsU (ASA1KI_41560): small subunit ribosomal protein S21 [K02970]
- rpsC (ASA1KI_42160): small subunit ribosomal protein S3 [K02982]
- rpsD (ASA1KI_41980): small subunit ribosomal protein S4 [K02986]
- rpsE (ASA1KI_42050): small subunit ribosomal protein S5 [K02988]
- rpsG (ASA1KI_42250): small subunit ribosomal protein S7 [K02992]
- rpsH (ASA1KI_42080): small subunit ribosomal protein S8 [K02994]
- rpsI (ASA1KI_08190): small subunit ribosomal protein S9 [K02996]
